Pyridoxal 5'-phosphate salvage in Halpernia frigidisoli

Class: Cofactor metabolism. Proteins placed by automatic annotation (unreviewed entries).

Sub-pathway: pyridoxal 5'-phosphate from pyridoxine 5'-phosphate
Step 1 of 1: pyridoxal 5'-phosphate synthase (EC 1.4.3.5). Genes: pdxH (SAMN05443292_1565, A0A1I3FQY5)
  pyridoxine 5'-phosphate + O2 = pyridoxal 5'-phosphate + H2O2 [RHEA:15149]
  pyridoxamine 5'-phosphate + O2 + H2O = pyridoxal 5'-phosphate + H2O2 + NH4(+) [RHEA:15817]
